UDP-alpha-D-glucuronate biosynthesis in Fibrisoma montanum

Class: Nucleotide-sugar biosynthesis. Proteins placed by automatic annotation (unreviewed entries).

Sub-pathway: UDP-alpha-D-glucuronate from UDP-alpha-D-glucose
Step 1 of 1: UDP-glucose 6-dehydrogenase (EC 1.1.1.22). Genes: DYU11_06275 (A0A418MDQ9)
  UDP-alpha-D-glucose + 2 NAD(+) + H2O = UDP-alpha-D-glucuronate + 2 NADH + 3 H(+) [RHEA:23596]
